Valine, leucine and isoleucine degradation - Qipengyuania soli
KEGG pathway qso00280
Organism: Qipengyuania soli (Prokaryotes > Bacteria > Alphaproteobacteria > Qipengyuania)
The steps and any description are KEGG's general ones. This genome's genes are matched to them by orthology.
Class: Metabolism > Amino acid metabolism

[Propanoyl-CoA metabolism, propanoyl-CoA => succinyl-CoA (module M00741, complete in this genome)]
(1) Propanoyl-CoA => (S)-Methylmalonyl-CoA. ATP + Propanoyl-CoA + HCO3- <=> ADP + Orthophosphate + (S)-Methylmalonyl-CoA (R01859, EC 6.4.1.3). Catalysed by propionyl-CoA carboxylase alpha subunit: IRL76_04300; propionyl-CoA carboxylase beta subunit: IRL76_04260.
(2) (S)-Methylmalonyl-CoA <=> (R)-Methylmalonyl-CoA. (R)-Methylmalonyl-CoA <=> (S)-Methylmalonyl-CoA (R02765, EC 5.1.99.1). Catalysed by methylmalonyl-CoA/ethylmalonyl-CoA epimerase: mce (IRL76_04270).
(3) (R)-Methylmalonyl-CoA <=> Succinyl-CoA (R00833, EC 5.4.99.2). Catalysed by methylmalonyl-CoA mutase: scpA (IRL76_04280).

[Leucine degradation, leucine => acetoacetate + acetyl-CoA (module M00036, partly present)]
(1) L-Leucine <=> 4-Methyl-2-oxopentanoate. L-Leucine + 2-Oxoglutarate <=> 4-Methyl-2-oxopentanoate + L-Glutamate (R01090, EC 2.6.1.42). Catalysed by branched-chain amino acid aminotransferase: IRL76_04245, IRL76_05670.
(2) 4-Methyl-2-oxopentanoate + Enzyme N6-(lipoyl)lysine => [Dihydrolipoyllysine-residue (2-methylpropanoyl)transferase] S-(3-methylbutanoyl)dihydrolipoyllysine. 4-Methyl-2-oxopentanoate + Thiamin diphosphate <=> 3-Methyl-1-hydroxybutyl-ThPP + CO2 (R07601, EC 1.2.4.4). Catalysed by 2-oxoisovalerate dehydrogenase E1 component subunit alpha: IRL76_04540; 2-oxoisovalerate dehydrogenase E1 component subunit beta: IRL76_04545. Then: 3-Methyl-1-hydroxybutyl-ThPP + Enzyme N6-(lipoyl)lysine <=> [Dihydrolipoyllysine-residue (2-methylpropanoyl)transferase] S-(3-methylbutanoyl)dihydrolipoyllysine + Thiamin diphosphate (R07602, EC 1.2.4.4). Catalysed by 2-oxoisovalerate dehydrogenase E1 component subunit alpha: IRL76_04540; 2-oxoisovalerate dehydrogenase E1 component subunit beta: IRL76_04545.
(3) [Dihydrolipoyllysine-residue (2-methylpropanoyl)transferase] S-(3-methylbutanoyl)dihydrolipoyllysine => 3-Methylbutanoyl-CoA + Enzyme N6-(dihydrolipoyl)lysine. 3-Methylbutanoyl-CoA + Enzyme N6-(dihydrolipoyl)lysine <=> CoA + [Dihydrolipoyllysine-residue (2-methylpropanoyl)transferase] S-(3-methylbutanoyl)dihydrolipoyllysine (R04097, EC 2.3.1.168). Catalysed by 2-oxoisovalerate dehydrogenase E2 component (dihydrolipoyl transacylase): IRL76_04550.
(4) Enzyme N6-(dihydrolipoyl)lysine => Enzyme N6-(lipoyl)lysine. Enzyme N6-(dihydrolipoyl)lysine + NAD+ <=> Enzyme N6-(lipoyl)lysine + NADH + H+ (R07618, EC 1.8.1.4). Catalysed by dihydrolipoyl dehydrogenase: lpdA (IRL76_05660), lpdA (IRL76_07650).
(5) From the product of step 3: 3-Methylbutanoyl-CoA => 3-Methylcrotonyl-CoA. 3-Methylbutanoyl-CoA + FAD <=> 3-Methylcrotonyl-CoA + FADH2 (R04095, EC 1.3.8.4, 1.3.8.7). Catalysed by acyl-CoA dehydrogenase: IRL76_00400, IRL76_01755, IRL76_09510, IRL76_10055, IRL76_10205, IRL76_11640; isovaleryl-CoA dehydrogenase: IRL76_14285.
(6) 3-Methylcrotonyl-CoA => 3-Methylglutaconyl-CoA. ATP + 3-Methylcrotonyl-CoA + HCO3- <=> ADP + Orthophosphate + 3-Methylglutaconyl-CoA (R04138, EC 6.4.1.4). Catalysed by 3-methylcrotonyl-CoA carboxylase alpha subunit: IRL76_01010; 3-methylcrotonyl-CoA carboxylase beta subunit: IRL76_14275.
(7) 3-Methylglutaconyl-CoA <=> (S)-3-Hydroxy-3-methylglutaryl-CoA. Reaction R02085. No gene is listed for this step.
(8) (S)-3-Hydroxy-3-methylglutaryl-CoA => Acetoacetate. (S)-3-Hydroxy-3-methylglutaryl-CoA <=> Acetyl-CoA + Acetoacetate (R01360, EC 4.1.3.4). Catalysed by hydroxymethylglutaryl-CoA lyase: IRL76_04180.

[Further reactions]
  L-Leucine <=> 4-Methyl-2-oxopentanoate. L-Leucine + H2O + NAD+ <=> 4-Methyl-2-oxopentanoate + Ammonia + NADH + H+ (R01088, EC 1.4.1.9). Catalysed by leucine dehydrogenase: IRL76_03865.
  3-Methyl-2-oxobutanoic acid + Thiamin diphosphate => 2-Methyl-1-hydroxypropyl-ThPP. 3-Methyl-2-oxobutanoic acid + Thiamin diphosphate <=> 2-Methyl-1-hydroxypropyl-ThPP + CO2 (R07599, EC 1.2.4.4). Catalysed by 2-oxoisovalerate dehydrogenase E1 component subunit alpha: IRL76_04540; 2-oxoisovalerate dehydrogenase E1 component subunit beta: IRL76_04545.
  2-Methyl-1-hydroxypropyl-ThPP + Enzyme N6-(lipoyl)lysine <=> [Dihydrolipoyllysine-residue (2-methylpropanoyl)transferase] S-(2-methylpropanoyl)dihydrolipoyllysine + Thiamin diphosphate (R07600, EC 1.2.4.4). Catalysed by 2-oxoisovalerate dehydrogenase E1 component subunit alpha: IRL76_04540; 2-oxoisovalerate dehydrogenase E1 component subunit beta: IRL76_04545.
  (S)-3-Methyl-2-oxopentanoic acid + Thiamin diphosphate => 2-Methyl-1-hydroxybutyl-ThPP. (S)-3-Methyl-2-oxopentanoic acid + Thiamin diphosphate <=> 2-Methyl-1-hydroxybutyl-ThPP + CO2 (R07603, EC 1.2.4.4). Catalysed by 2-oxoisovalerate dehydrogenase E1 component subunit alpha: IRL76_04540; 2-oxoisovalerate dehydrogenase E1 component subunit beta: IRL76_04545.
  Enzyme N6-(lipoyl)lysine + 2-Methyl-1-hydroxybutyl-ThPP => [Dihydrolipoyllysine-residue (2-methylpropanoyl)transferase] S-(2-methylbutanoyl)dihydrolipoyllysine + Thiamin diphosphate. 2-Methyl-1-hydroxybutyl-ThPP + Enzyme N6-(lipoyl)lysine <=> [Dihydrolipoyllysine-residue (2-methylpropanoyl)transferase] S-(2-methylbutanoyl)dihydrolipoyllysine + Thiamin diphosphate (R07604, EC 1.2.4.4). Catalysed by 2-oxoisovalerate dehydrogenase E1 component subunit alpha: IRL76_04540; 2-oxoisovalerate dehydrogenase E1 component subunit beta: IRL76_04545.
  [Dihydrolipoyllysine-residue (2-methylpropanoyl)transferase] S-(2-methylbutanoyl)dihydrolipoyllysine => (S)-2-Methylbutanoyl-CoA + Enzyme N6-(dihydrolipoyl)lysine. (S)-2-Methylbutanoyl-CoA + Enzyme N6-(dihydrolipoyl)lysine <=> CoA + [Dihydrolipoyllysine-residue (2-methylpropanoyl)transferase] S-(2-methylbutanoyl)dihydrolipoyllysine (R03174, EC 2.3.1.168). Catalysed by 2-oxoisovalerate dehydrogenase E2 component (dihydrolipoyl transacylase): IRL76_04550.
  (S)-2-Methylbutanoyl-CoA => 2-Methylbut-2-enoyl-CoA. (S)-2-Methylbutanoyl-CoA + Acceptor <=> 2-Methylbut-2-enoyl-CoA + Reduced acceptor (R03172, EC 1.3.8.7). Catalysed by acyl-CoA dehydrogenase: IRL76_00400, IRL76_01755, IRL76_09510, IRL76_10055, IRL76_10205, IRL76_11640.
  2-Methylbut-2-enoyl-CoA => (2S,3S)-3-Hydroxy-2-methylbutanoyl-CoA. (2S,3S)-3-Hydroxy-2-methylbutanoyl-CoA <=> 2-Methylbut-2-enoyl-CoA + H2O (R04204, EC 4.2.1.17). Catalysed by enoyl-CoA hydratase: IRL76_00915.
  2-Methylacetoacetyl-CoA => Propanoyl-CoA + Acetyl-CoA. Propanoyl-CoA + Acetyl-CoA <=> CoA + 2-Methylacetoacetyl-CoA (R00927, EC 2.3.1.16). Catalysed by acetyl-CoA acyltransferase: IRL76_01805, IRL76_13625.
  Acetyl-CoA <=> Acetoacetyl-CoA. 2 Acetyl-CoA <=> CoA + Acetoacetyl-CoA (R00238, EC 2.3.1.16, 2.3.1.9). Catalysed by acetyl-CoA C-acetyltransferase: IRL76_01805, IRL76_13625, IRL76_04210, IRL76_06140, IRL76_09035, IRL76_13685.
  [Dihydrolipoyllysine-residue (2-methylpropanoyl)transferase] S-(2-methylpropanoyl)dihydrolipoyllysine => 2-Methylpropanoyl-CoA + Enzyme N6-(dihydrolipoyl)lysine. 2-Methylpropanoyl-CoA + Enzyme N6-(dihydrolipoyl)lysine <=> CoA + [Dihydrolipoyllysine-residue (2-methylpropanoyl)transferase] S-(2-methylpropanoyl)dihydrolipoyllysine (R02662, EC 2.3.1.168). Catalysed by 2-oxoisovalerate dehydrogenase E2 component (dihydrolipoyl transacylase): IRL76_04550.
  2-Methylpropanoyl-CoA => 2-Methylprop-2-enoyl-CoA. 2-Methylpropanoyl-CoA + Acceptor <=> 2-Methylprop-2-enoyl-CoA + Reduced acceptor (R02661, EC 1.3.8.7). Catalysed by acyl-CoA dehydrogenase: IRL76_00400, IRL76_01755, IRL76_09510, IRL76_10055, IRL76_10205, IRL76_11640.
  2-Methylprop-2-enoyl-CoA => (S)-3-Hydroxyisobutyryl-CoA. 2-Methylprop-2-enoyl-CoA + H2O <=> (S)-3-Hydroxyisobutyryl-CoA (R04224, EC 4.2.1.17). Catalysed by enoyl-CoA hydratase: IRL76_00915.
  (S)-3-Hydroxyisobutyrate <=> (S)-Methylmalonate semialdehyde. (S)-3-Hydroxyisobutyrate + NAD+ <=> (S)-Methylmalonate semialdehyde + NADH + H+ (R05066, EC 1.1.1.31). Catalysed by 3-hydroxyisobutyrate dehydrogenase: mmsB (IRL76_00910).
  (S)-Methylmalonate semialdehyde => Methylmalonate. (S)-Methylmalonate semialdehyde + NAD+ + H2O <=> Methylmalonate + NADH + H+ (R03869, EC 1.2.1.3). Catalysed by aldehyde dehydrogenase (NAD+): IRL76_10905.
  3-Methylcrotonyl-CoA <=> 3-Hydroxyisovaleryl-CoA. 3-Hydroxyisovaleryl-CoA <=> 3-Methylcrotonyl-CoA + H2O (R04137, EC 4.2.1.17). Catalysed by enoyl-CoA hydratase: IRL76_00915.
  L-Valine <=> 3-Methyl-2-oxobutanoic acid. L-Valine + 2-Oxoglutarate <=> 3-Methyl-2-oxobutanoic acid + L-Glutamate (R01214, EC 2.6.1.42). Catalysed by branched-chain amino acid aminotransferase: IRL76_04245, IRL76_05670.
  L-Valine <=> 3-Methyl-2-oxobutanoic acid. L-Valine + H2O + NAD+ <=> 3-Methyl-2-oxobutanoic acid + Ammonia + NADH + H+ (R01434, EC 1.4.1.9). Catalysed by leucine dehydrogenase: IRL76_03865.
  2-Methyl-3-oxopropanoate => Propanoyl-CoA. 2-Methyl-3-oxopropanoate + CoA + NAD+ <=> Propanoyl-CoA + CO2 + NADH + H+ (R00922, EC 1.2.1.27). Catalysed by malonate-semialdehyde dehydrogenase (acetylating) / methylmalonate-semialdehyde dehydrogenase: IRL76_00950.
  L-Isoleucine <=> (S)-3-Methyl-2-oxopentanoic acid. L-Isoleucine + 2-Oxoglutarate <=> (S)-3-Methyl-2-oxopentanoic acid + L-Glutamate (R02199, EC 2.6.1.42). Catalysed by branched-chain amino acid aminotransferase: IRL76_04245, IRL76_05670.
  L-3-Aminoisobutanoate <=> (S)-Methylmalonate semialdehyde. L-Alanine + (S)-Methylmalonate semialdehyde <=> Pyruvate + L-3-Aminoisobutanoate (R04187, EC 2.6.1.18). Catalysed by beta-alanine--pyruvate transaminase: IRL76_11235.

[Other genes on the map]
  IRL76_11680: CoA transferase subunit
  IRL76_11695: CoA transferase subunit

[Modules complete in this genome]
  Propanoyl-CoA metabolism, propanoyl-CoA => succinyl-CoA (M00741)
